EMBL GEMs Mycobacterium vaccae 95051: Membrane Lipid Metabolism
Organism: Mycobacterium vaccae 95051
49 reactions and 39 genes.
The model file names no subsystems; reactions are grouped by the subsystem or pathway that their identifiers have in BiGG, VMH, KEGG or MetaCyc, so a group may be only a fragment of its pathway.

- 3-Oxooctadecanoyl-CoA + CoA ⇌ Acetyl-CoA + Palmitoyl-CoA (n-C16:0CoA) in the cytosol. Acetyl-CoA acyltransferase (hexadecanoyl-CoA), (r), encoded by WP_003928826.1 or WP_003931136.1 or WP_003933374.1 or WP_081529203.1.
- 2 Acetyl-CoA ⇌ Acetoacetyl-CoA + CoA in the cytosol. Acetyl-CoA C-acetyltransferase (EC 2.3.1.9), encoded by WP_003928826.1 or WP_003930011.1 or WP_003930595.1 or WP_003931136.1 or WP_003933374.1 or WP_003933449.1 or WP_040539684.1 or WP_040542043.1 or WP_081529203.1.
- Acetoacetyl-CoA + H+ + NADH ⇌ (S)-3-Hydroxybutanoyl-CoA + NAD+ in the cytosol. 3-hydroxyacyl-CoA dehydrogenase (acetoacetyl-CoA) (EC 1.1.1.35), encoded by WP_003929094.1.
- (S)-3-Hydroxybutanoyl-CoA ⇌ Crotonoyl-CoA + H2O in the cytosol. 3-hydroxyacyl-CoA dehydratase (3-hydroxybutanoyl-CoA) (EC 4.2.1.55), encoded by WP_003928434.1 or WP_003928812.1 or WP_003928990.1 or WP_003929043.1 or WP_003929653.1 or WP_003930006.1 or WP_003930425.1 or WP_040542140.1.
- Butanoyl-CoA + FAD ⇌ Crotonoyl-CoA + FADH2 in the cytosol. Acyl-CoA dehydrogenase (butanoyl-CoA) (EC 1.3.99.3), encoded by WP_003928194.1 or WP_003928322.1 or WP_003928828.1 or WP_003928920.1 or WP_003929610.1 or WP_003930519.1 or WP_003933882.1 or WP_003933926.1.
- (S)-3-Hydroxybutanoyl-CoA + NAD+ → Acetoacetyl-CoA + H+ + NADH in the cytosol. 3-hydroxyacyl-CoA dehydrogenase (acetoacetyl-CoA) (EC 1.1.1.35), encoded by WP_003929653.1 or WP_060941587.1.
- Acetoacetyl-CoA + CoA → 2 Acetyl-CoA in the cytosol. 3-ketoacyl-CoA thiolase (EC 2.3.1.9), encoded by WP_003931136.1 or WP_081529203.1.
- Acetyl-CoA + Butanoyl-CoA ⇌ 3-Oxohexanoyl-CoA + CoA in the cytosol. Acetyl-CoA C-acyltransferase (butanoyl-CoA) (r) (EC 2.3.1.9), encoded by WP_003928826.1 or WP_003930011.1 or WP_003931136.1 or WP_003933374.1 or WP_081529203.1.
- 3-Oxohexanoyl-CoA + H+ + NADH ⇌ (S)-3-Hydroxyhexanoyl-CoA + NAD+ in the cytosol. 3-hydroxyacyl-CoA dehydrogenase (3-oxohexanoyl-CoA) (EC 1.1.1.35), encoded by WP_003929094.1.
- (S)-3-Hydroxyhexanoyl-CoA ⇌ H2O + Trans-Hex-2-enoyl-CoA in the cytosol. 3-hydroxyacyl-CoA dehydratase (3-hydroxyhexanoyl-CoA) (EC 4.2.1.74), encoded by WP_003928283.1 or WP_003928434.1 or WP_003928812.1 or WP_003928818.1 or WP_003928990.1 or WP_003929043.1 or WP_003930006.1 or WP_003930425.1 or WP_040542140.1.
- FAD + Hexanoyl-CoA (n-C6:0CoA) ⇌ FADH2 + Trans-Hex-2-enoyl-CoA in the cytosol. Acyl-CoA dehydrogenase (hexanoyl-CoA) (EC 1.3.99.3), encoded by WP_003928194.1 or WP_003928322.1 or WP_003928828.1 or WP_003928920.1 or WP_003929610.1 or WP_003930519.1 or WP_003933882.1 or WP_003933926.1.
- (S)-3-Hydroxyhexanoyl-CoA + NAD+ → 3-Oxohexanoyl-CoA + H+ + NADH in the cytosol. 3-hydroxyacyl-CoA dehydrogenase (3-oxohexanoyl-CoA) (EC 1.1.1.35), encoded by WP_060941587.1.
- Acetyl-CoA + Hexanoyl-CoA (n-C6:0CoA) ⇌ 3-Oxooctanoyl-CoA + CoA in the cytosol. Acetyl-CoA C-acyltransferase (hexanoyl-CoA) (r) (EC 2.3.1.9), encoded by WP_003928826.1 or WP_003930011.1 or WP_003931136.1 or WP_003933374.1 or WP_081529203.1.
- 3-Oxooctanoyl-CoA + H+ + NADH ⇌ (S)-3-Hydroxyoctanoyl-CoA + NAD+ in the cytosol. 3-hydroxyacyl-CoA dehydrogenase (3-oxooctanoyl-CoA) (EC 1.1.1.35), encoded by WP_003929094.1.
- (S)-3-Hydroxyoctanoyl-CoA ⇌ H2O + Trans-Oct-2-enoyl-CoA in the cytosol. 3-hydroxyacyl-CoA dehydratase (3-hydroxyoctanoyl-CoA) (EC 4.2.1.74), encoded by WP_003928283.1 or WP_003928434.1 or WP_003928812.1 or WP_003928818.1 or WP_003928990.1 or WP_003929043.1 or WP_003930006.1 or WP_003930425.1 or WP_040542140.1.
- FAD + Octanoyl-CoA (n-C8:0CoA) ⇌ FADH2 + Trans-Oct-2-enoyl-CoA in the cytosol. Acyl-CoA dehydrogenase (octanoyl-CoA) (EC 1.3.99.3), encoded by WP_003928194.1 or WP_003928828.1 or WP_003928920.1 or WP_003929610.1 or WP_003930519.1 or WP_003933882.1 or WP_003933926.1.
- (S)-3-Hydroxyoctanoyl-CoA + NAD+ → 3-Oxooctanoyl-CoA + H+ + NADH in the cytosol. 3-hydroxyacyl-CoA dehydrogenase (3-oxooctanoyl-CoA) (EC 1.1.1.35), encoded by WP_060941587.1.
- Acetyl-CoA + Octanoyl-CoA (n-C8:0CoA) ⇌ 3-Oxodecanoyl-CoA + CoA in the cytosol. Acetyl-CoA C-acyltransferase (octanoyl-CoA) (r) (EC 2.3.1.9), encoded by WP_003928826.1 or WP_003930011.1 or WP_003931136.1 or WP_003933374.1 or WP_081529203.1.
- 3-Oxodecanoyl-CoA + H+ + NADH ⇌ (S)-3-Hydroxydecanoyl-CoA + NAD+ in the cytosol. 3-hydroxyacyl-CoA dehydrogenase (3-oxodecanoyl-CoA) (EC 1.1.1.35), encoded by WP_003929094.1.
- (S)-3-Hydroxydecanoyl-CoA ⇌ Trans-Dec-2-enoyl-CoA + H2O in the cytosol. 3-hydroxyacyl-CoA dehydratase (3-hydroxydecanoyl-CoA) (EC 4.2.1.74), encoded by WP_003928283.1 or WP_003928434.1 or WP_003928812.1 or WP_003928818.1 or WP_003928990.1 or WP_003929043.1 or WP_003930006.1 or WP_003930425.1 or WP_040542140.1.
- Decanoyl-CoA (n-C10:0CoA) + FAD ⇌ Trans-Dec-2-enoyl-CoA + FADH2 in the cytosol. Acyl-CoA dehydrogenase (decanoyl-CoA) (EC 1.3.99.3), encoded by WP_003928194.1 or WP_003928828.1 or WP_003928920.1 or WP_003929610.1 or WP_003930519.1 or WP_003933882.1 or WP_003933926.1.
- (S)-3-Hydroxydecanoyl-CoA + NAD+ → 3-Oxodecanoyl-CoA + H+ + NADH in the cytosol. 3-hydroxyacyl-CoA dehydrogenase (3-oxodecanoyl-CoA) (EC 1.1.1.35), encoded by WP_060941587.1.
- Acetyl-CoA + Dodecanoyl-CoA (n-C12:0CoA) ⇌ 3-Oxotetradecanoyl-CoA + CoA in the cytosol. Acetyl-CoA C-acyltransferase (dodecanoyl-CoA) (r) (EC 2.3.1.9), encoded by WP_003928826.1 or WP_003930011.1 or WP_003931136.1 or WP_003933374.1 or WP_081529203.1.
- 3-Oxotetradecanoyl-CoA + H+ + NADH ⇌ (S)-3-Hydroxytetradecanoyl-CoA + NAD+ in the cytosol. 3-hydroxyacyl-CoA dehydrogenase (3-oxotetradecanoyl-CoA) (EC 1.1.1.35), encoded by WP_003929094.1.
- (S)-3-Hydroxytetradecanoyl-CoA ⇌ H2O + Trans-Tetradec-2-enoyl-CoA in the cytosol. 3-hydroxyacyl-CoA dehydratase (3-hydroxytetradecanoyl-CoA) (EC 4.2.1.74), encoded by WP_003928283.1 or WP_003928434.1 or WP_003928812.1 or WP_003928818.1 or WP_003928990.1 or WP_003929043.1 or WP_003930006.1 or WP_003930425.1 or WP_040542140.1.
- FAD + Tetradecanoyl-CoA (n-C14:0CoA) ⇌ FADH2 + Trans-Tetradec-2-enoyl-CoA in the cytosol. Acyl-CoA dehydrogenase (tetradecanoyl-CoA) (EC 1.3.99.3), encoded by WP_003928194.1 or WP_003928828.1 or WP_003928920.1 or WP_003929610.1 or WP_003930519.1 or WP_003933882.1 or WP_003933926.1.
- Tetradecenoyl-CoA (n-C14:1CoA) ⇌ Trans-Tetradec-2-enoyl-CoA in the cytosol. 3-cis-2-trans-enoyl-CoA isomerase (EC 5.3.3.8), encoded by WP_003928434.1 or WP_003928812.1 or WP_003928990.1 or WP_003929043.1 or WP_003930425.1 or WP_040542140.1.
- (S)-3-Hydroxytetradecanoyl-CoA + NAD+ → 3-Oxotetradecanoyl-CoA + H+ + NADH in the cytosol. 3-hydroxyacyl-CoA dehydrogenase (3-oxotetradecanoyl-CoA) (EC 1.1.1.35), encoded by WP_060941587.1.
- Acetyl-CoA + Tetradecanoyl-CoA (n-C14:0CoA) ⇌ 3-Oxohexadecanoyl-CoA + CoA in the cytosol. Acetyl-CoA C-acyltransferase (tetradecanoyl-CoA) (r) (EC 2.3.1.9), encoded by WP_003928826.1 or WP_003930011.1 or WP_003931136.1 or WP_003933374.1 or WP_081529203.1.
- 3-Oxohexadecanoyl-CoA + H+ + NADH ⇌ (S)-3-Hydroxyhexadecanoyl-CoA + NAD+ in the cytosol. 3-hydroxyacyl-CoA dehydrogenase (3-oxohexadecanoyl-CoA) (EC 1.1.1.35), encoded by WP_003929094.1.
- (S)-3-Hydroxyhexadecanoyl-CoA ⇌ H2O + Trans-Hexadec-2-enoyl-CoA in the cytosol. 3-hydroxyacyl-CoA dehydratase (3-hydroxyhexadecanoyl-CoA) (EC 4.2.1.74), encoded by WP_003928283.1 or WP_003928434.1 or WP_003928812.1 or WP_003928818.1 or WP_003928990.1 or WP_003929043.1 or WP_003930006.1 or WP_003930425.1 or WP_040542140.1.
- FAD + Palmitoyl-CoA (n-C16:0CoA) ⇌ FADH2 + Trans-Hexadec-2-enoyl-CoA in the cytosol. Acyl-CoA dehydrogenase (hexadecanoyl-CoA) (EC 1.3.99.3), encoded by WP_003928194.1 or WP_003928828.1 or WP_003928920.1 or WP_003929610.1 or WP_003930519.1 or WP_003933882.1 or WP_003933926.1.
- Hexadecenoyl-CoA (n-C16:1CoA) ⇌ Trans-Hexadec-2-enoyl-CoA in the cytosol. 3-cis-2-trans-enoyl-CoA isomerase (EC 5.3.3.8), encoded by WP_003928434.1 or WP_003928812.1 or WP_003928990.1 or WP_003929043.1 or WP_003930425.1 or WP_040542140.1.
- (S)-3-Hydroxyhexadecanoyl-CoA + NAD+ → 3-Oxohexadecanoyl-CoA + H+ + NADH in the cytosol. 3-hydroxyacyl-CoA dehydrogenase (3-oxohexadecanoyl-CoA) (EC 1.1.1.35), encoded by WP_060941587.1.
- Acetyl-CoA + ATP + Bicarbonate → ADP + H+ + Malonyl-CoA + Phosphate in the cytosol. Acetyl-CoA carboxylase (EC 6.4.1.2), encoded by (WP_003929140.1 and WP_003931282.1) or (WP_003929377.1 and WP_003929378.1) or (WP_003929378.1 and WP_003930189.1).
- Acyl carrier protein + Malonyl-CoA ⇌ CoA + Malonyl-[acyl-carrier protein] in the cytosol. Malonyl-CoA-ACP transacylase (EC 2.3.1.86), encoded by WP_003929627.1 or WP_003933334.1.
- Acetyl-ACP + H+ + Malonyl-[acyl-carrier protein] → Acyl carrier protein + Acetoacetyl-ACP + CO2 in the cytosol. Beta-ketoacyl-ACP synthase (EC 2.3.1.86), encoded by WP_003929757.1.
- Acyl carrier protein + Acetyl-CoA ⇌ Acetyl-ACP + CoA in the cytosol. Acetyl-CoA ACP transacylase (EC 2.3.1.86), encoded by WP_003929412.1 or WP_003929757.1.
- Acetyl-CoA + H+ + Malonyl-[acyl-carrier protein] → Acetoacetyl-ACP + CO2 + CoA in the cytosol. Beta-ketoacyl-ACP synthase (2) (EC 2.3.1.180), encoded by WP_003929412.1.
- Dodecanoyl-ACP (n-C12:0ACP) + 2 H+ + Malonyl-[acyl-carrier protein] + NADPH → (R)-3-Hydroxytetradecanoyl-[acyl-carrier protein] + Acyl carrier protein + CO2 + NADP+ in the cytosol. 3-hydroxy-myristoyl-ACP synthesis, encoded by WP_003929757.1 and WP_003929758.1.
- Dodecanoyl-CoA (n-C12:0CoA) + FAD → Trans-Dodec-2-enoyl-CoA + FADH2 in the cytosol. Acyl-CoA dehydrogenase (dodecanoyl-CoA) (EC 1.3.99.3), encoded by WP_003928194.1 or WP_003928828.1 or WP_003928920.1 or WP_003929610.1 or WP_003930519.1 or WP_003933882.1 or WP_003933926.1.
- (S)-3-Hydroxydodecanoyl-CoA ⇌ Trans-Dodec-2-enoyl-CoA + H2O in the cytosol. 3-hydroxyacyl-CoA dehydratase (3-hydroxydodecanoyl-CoA) (EC 4.2.1.74), encoded by WP_003928434.1 or WP_003928812.1 or WP_003928990.1 or WP_003929043.1 or WP_003930006.1 or WP_003930425.1 or WP_040542140.1.
- FAD + Stearoyl-CoA (n-C18:0CoA) ⇌ FADH2 + Trans-Octadec-2-enoyl-CoA in the cytosol. Acyl-CoA dehydrogenase (octadecanoyl-CoA), encoded by WP_003928194.1 or WP_003928828.1 or WP_003928920.1 or WP_003929610.1 or WP_003930519.1 or WP_003933882.1 or WP_003933926.1.
- Octadecenoyl-CoA (n-C18:1CoA) ⇌ Trans-Octadec-2-enoyl-CoA in the cytosol. 3-cis-2-trans-enoyl-CoA isomerase (EC 5.3.3.8), encoded by WP_003928434.1 or WP_003928812.1 or WP_003928990.1 or WP_003929043.1 or WP_003930425.1 or WP_040542140.1.
- (S)-3-Hydroxyoctadecanoyl-CoA ⇌ H2O + Trans-Octadec-2-enoyl-CoA in the cytosol. 3-hydroxyacyl-CoA dehydratase (3-hydroxyoctadecanoyl-CoA) (EC 4.2.1.134), encoded by WP_003928434.1 or WP_003928812.1 or WP_003928990.1 or WP_003929043.1 or WP_003930425.1 or WP_040542140.1.
- 3-Oxooctadecanoyl-CoA + H+ + NADH ⇌ (S)-3-Hydroxyoctadecanoyl-CoA + NAD+ in the cytosol. 3-hydroxyacyl-CoA dehydrogenase (3-oxooctadecanoyl-CoA), peroxisomal (EC 1.1.1.35), encoded by WP_003929094.1.
- 3-Oxododecanoyl-CoA + CoA → Acetyl-CoA + Decanoyl-CoA (n-C10:0CoA) in the cytosol. Acetyl-CoA C-acyltransferase (decanoyl-CoA) (r) (EC 2.3.1.9), encoded by WP_003928826.1 or WP_003930011.1 or WP_003931136.1 or WP_003933374.1 or WP_081529203.1.
- 3-Oxododecanoyl-CoA + H+ + NADH ⇌ (S)-3-Hydroxydodecanoyl-CoA + NAD+ in the cytosol. 3-hydroxyacyl-CoA dehydrogenase (3-oxododecanoyl-CoA) (EC 1.1.1.35), encoded by WP_003929094.1.
- (S)-3-Hydroxydodecanoyl-CoA + NAD+ → 3-Oxododecanoyl-CoA + H+ + NADH in the cytosol. 3-hydroxyacyl-CoA dehydrogenase (3-oxododecanoyl-CoA) (EC 1.1.1.35), encoded by WP_060941587.1.